One subsystem of 285080.3 (emmamglass/ProbioticsAndWomensHealth), a genome-scale metabolic model of Cellulomonas septica: 12 reactions and 21 genes.
The model file names no subsystems; reactions are grouped by the subsystem or pathway that their identifiers have in BiGG, VMH, KEGG or MetaCyc, so a group may be only a fragment of its pathway.
Gene identifiers with a prefix, such as aau:AAur_3502, appear to be sequence matches in KEGG and can belong to other species.

1. ATP:5-fluorouridine 5'-phosphotransferase, EC 2.7.1.48
   5-Fluorouridine + ATP ⇌ 5-Fluorouridine monophosphate + ADP + H+  (cytosol)
   Genes: aau:AAur_3502 or bcir:C2I06_24170 or cfi:Celf_1110

2. 6-Methylthiopurine 5'-Monophosphate Ribonucleotide:Diphosphate Phospho-D-Ribosyltransferase, EC 2.4.2.8
   6-Methylmercaptopurine + PRPP ⇌ 6-Methylthioinosine-5'-monophosphate + PPi + H+  (cytosol)
   Genes: celh:GXP71_19215

3. 6-Thioinosine 5'-Monophosphate:Diphosphate Phospho-D-Ribosyltransferase, EC 2.4.2.8
   Mercaptopurine + PRPP ⇌ 6-Thioinosine 5'-monophosphate + PPi + H+  (cytosol)
   Genes: celh:GXP71_19215

4. 6-thioinosine 5'-monophosphate:NAD+ oxidoreductase, EC 1.1.1.205
   6-Thioinosine 5'-monophosphate + H2O + NAD ⇌ 6-Thioxanthine 5'-monophosphate + NADH + H+  (cytosol)
   Genes: celh:GXP71_11005 or tpz:Tph_c08930 or celh:GXP71_07500 or pfu:PF0285 or celh:GXP71_10990 or tez:BKM78_04180

5. 6-Thioxanthine 5'-Monophosphate:L-Glutamine Amido-Ligase (Amp-Forming), EC 6.3.5.2
   H2O + ATP + L-Glutamine + 6-Thioxanthine 5'-monophosphate ⇌ 6-Thioguanosine monophosphate + PPi + AMP + L-Glutamate + 3 H+  (cytosol)
   Genes: celh:GXP71_10875 or celh:GXP71_02520 or celh:GXP71_19715 or celh:GXP71_07505

6. 6-Thioguanosine Monophosphate:Diphosphate Phospho-D-Ribosyltransferase, EC 2.4.2.8
   Thioguanine + PRPP ⇌ PPi + H+ + 6-Thioguanosine monophosphate  (cytosol)
   Genes: celh:GXP71_19215

7. 5,6-dihydro-5-fluorouracil amidohydrolase, EC 3.5.2.2
   5-Fluorodihydrouracil + H2O ⇌ 2-Fluoro-3-ureidopropionic acid + H+  (cytosol)
   Genes: celh:GXP71_04100

8. alpha-fluoro-beta-ureidopropionic acid amidohydrolase, EC 3.5.1.6
   H2O + 2 H+ + 2-Fluoro-3-ureidopropionic acid → alpha-Fluoro-beta-alanine + CO2 + NH3  (cytosol)
   Genes: celh:GXP71_04095 or hea:HL652_03270

9. 5'-deoxy-5-fluorouridine:phosphate deoxy-alpha-D-ribosyltransferase, EC 2.4.2.4
   5-FU + 5-Deoxyribose-1-phosphate → Doxifluridine + Phosphate  (cytosol)
   Genes: celh:GXP71_01520

10. 5'-deoxy-5-fluorocytidine aminohydrolase, EC 3.5.4.5
   5'-Deoxy-5-fluorocytidine + H2O + H+ ⇌ Doxifluridine + NH3  (cytosol)
   Genes: cfi:Celf_2861 or dau:Daud_2046

11. 5-fluorodeoxyuridine:phosphate deoxy-alpha-D-ribosyltransferase, EC 2.4.2.4
   deoxyribose-1-phosphate + 5-FU → Floxuridine + Phosphate  (cytosol)
   Genes: celh:GXP71_01520

12. ATP:5-fluorodeoxyuridine 5'-phosphotransferase, EC 2.7.1.21
   Floxuridine + ATP ⇌ 5-Fluorodeoxyuridine monophosphate + ADP + H+  (cytosol)
   Genes: celh:GXP71_07610

Genes: celh:GXP71_11005, tpz:Tph_c08930, celh:GXP71_07500, pfu:PF0285, celh:GXP71_10990, tez:BKM78_04180, aau:AAur_3502, bcir:C2I06_24170, cfi:Celf_1110, celh:GXP71_10875, celh:GXP71_02520, celh:GXP71_19715, celh:GXP71_07505, celh:GXP71_07610, celh:GXP71_19215, celh:GXP71_04100, celh:GXP71_01520, cfi:Celf_2861, dau:Daud_2046, celh:GXP71_04095, hea:HL652_03270

Subsystem: Drug metabolism - other enzymes